Pathway: Glycolysis / Gluconeogenesis - Mucisphaera calidilacus
KEGG pathway mcad00010
Organism: Mucisphaera calidilacus (Prokaryotes > Bacteria > Planctomycetota > Mucisphaera)
Genes are placed on KEGG's reference pathway by orthology. The organism may not use every step.
Class: Metabolism > Carbohydrate metabolism

Glycolysis (Embden-Meyerhof pathway), glucose => pyruvate (module M00001, complete in this genome)
Step 1: alpha-D-Glucose => alpha-D-Glucose 6-phosphate. ATP + alpha-D-Glucose <=> ADP + alpha-D-Glucose 6-phosphate (R01786, EC 2.7.1.2). Catalysed by glucokinase: glcK (Pan265_17010), nagK (Pan265_28620).
Step 2: alpha-D-Glucose 6-phosphate <=> D-Fructose 6-phosphate (R13199, EC 5.3.1.9). Catalysed by glucose-6-phosphate isomerase: pgi (Pan265_17080).
Step 3: D-Fructose 6-phosphate => D-Fructose 1,6-bisphosphate. ATP + D-Fructose 6-phosphate <=> ADP + D-Fructose 1,6-bisphosphate (R00756, EC 2.7.1.11). Catalysed by 6-phosphofructokinase 1: pfp_1 (Pan265_27140); ATP-dependent phosphofructokinase / diphosphate-dependent phosphofructokinase: pfp_2 (Pan265_27150).
Step 4: D-Fructose 1,6-bisphosphate <=> Glycerone phosphate + D-Glyceraldehyde 3-phosphate (R01068, EC 4.1.2.13). Catalysed by fructose-bisphosphate aldolase, class II: fba (Pan265_17260).
Step 5: Glycerone phosphate <=> D-Glyceraldehyde 3-phosphate. D-Glyceraldehyde 3-phosphate <=> Glycerone phosphate (R01015, EC 5.3.1.1). Catalysed by triosephosphate isomerase (TIM): Pan265_01820.
Step 6: D-Glyceraldehyde 3-phosphate <=> 3-Phospho-D-glyceroyl phosphate. D-Glyceraldehyde 3-phosphate + Orthophosphate + NAD+ <=> 3-Phospho-D-glyceroyl phosphate + NADH + H+ (R01061, EC 1.2.1.12). Catalysed by glyceraldehyde 3-phosphate dehydrogenase (phosphorylating): gapA (Pan265_11490).
Step 7: 3-Phospho-D-glyceroyl phosphate <=> 3-Phospho-D-glycerate. ATP + 3-Phospho-D-glycerate <=> ADP + 3-Phospho-D-glyceroyl phosphate (R01512, EC 2.7.2.3). Catalysed by phosphoglycerate kinase: pgk_tpi (Pan265_25400).
Step 8: 3-Phospho-D-glycerate <=> 2-Phospho-D-glycerate. 2-Phospho-D-glycerate <=> 3-Phospho-D-glycerate (R01518, EC 5.4.2.12). Catalysed by 2,3-bisphosphoglycerate-independent phosphoglycerate mutase: gpmI (Pan265_18410); 2,3-bisphosphoglycerate-independent phosphoglycerate mutase: Pan265_20770.
Step 9: 2-Phospho-D-glycerate <=> Phosphoenolpyruvate. 2-Phospho-D-glycerate <=> Phosphoenolpyruvate + H2O (R00658, EC 4.2.1.11). Catalysed by enolase 1/2/3: eno (Pan265_16730).
Step 10: Phosphoenolpyruvate => Pyruvate. ATP + Pyruvate <=> ADP + Phosphoenolpyruvate (R00200, EC 2.7.1.40). Catalysed by pyruvate kinase: pyk (Pan265_28110).

Pyruvate oxidation, pyruvate => acetyl-CoA (module M00307, complete in this genome)
Step 1: Pyruvate + Thiamin diphosphate => 2-(alpha-Hydroxyethyl)thiamine diphosphate. Pyruvate + Thiamin diphosphate <=> 2-(alpha-Hydroxyethyl)thiamine diphosphate + CO2 (R00014, EC 1.2.4.1). Catalysed by pyruvate dehydrogenase E1 component subunit alpha: acoA (Pan265_27650); pyruvate dehydrogenase E1 component subunit beta: bfmBAB (Pan265_27670).
Step 2: 2-(alpha-Hydroxyethyl)thiamine diphosphate + Enzyme N6-(lipoyl)lysine <=> [Dihydrolipoyllysine-residue acetyltransferase] S-acetyldihydrolipoyllysine + Thiamin diphosphate (R03270, EC 1.2.4.1). Catalysed by pyruvate dehydrogenase E1 component subunit alpha: acoA; pyruvate dehydrogenase E1 component subunit beta: bfmBAB.
Step 3: [Dihydrolipoyllysine-residue acetyltransferase] S-acetyldihydrolipoyllysine <=> Acetyl-CoA + Enzyme N6-(dihydrolipoyl)lysine. Acetyl-CoA + Enzyme N6-(dihydrolipoyl)lysine <=> CoA + [Dihydrolipoyllysine-residue acetyltransferase] S-acetyldihydrolipoyllysine (R02569, EC 2.3.1.12). Catalysed by pyruvate dehydrogenase E2 component (dihydrolipoyllysine-residue acetyltransferase): pdhC (Pan265_27680).
Alternative to steps 1-3: Pyruvate => Acetyl-CoA. Pyruvate + CoA + NAD+ <=> Acetyl-CoA + CO2 + NADH + H+ (R00209, EC 1.2.1.104). Catalysed by pyruvate dehydrogenase E1 component subunit alpha: acoA; pyruvate dehydrogenase E1 component subunit beta: bfmBAB; dihydrolipoyl dehydrogenase: lpd_1 (Pan265_00970), lpd_2 (Pan265_18550); pyruvate dehydrogenase E2 component (dihydrolipoyllysine-residue acetyltransferase): pdhC. Alternatively: 2 Reduced ferredoxin + Acetyl-CoA + CO2 + 2 H+ <=> 2 Oxidized ferredoxin + Pyruvate + CoA (R01196, EC 1.2.7.1, 1.2.7.11). Catalysed by 2-oxoglutarate/2-oxoacid ferredoxin oxidoreductase subunit alpha: korA (Pan265_19510); 2-oxoglutarate/2-oxoacid ferredoxin oxidoreductase subunit beta: korB (Pan265_19500); pyruvate-ferredoxin/flavodoxin oxidoreductase: nifJ (Pan265_09300). Alternatively: Pyruvate + CoA + Oxidized flavodoxin <=> Acetyl-CoA + CO2 + Reduced flavodoxin (R10866, EC 1.2.8.1). Catalysed by pyruvate-ferredoxin/flavodoxin oxidoreductase: nifJ.
Step 4: Enzyme N6-(dihydrolipoyl)lysine <=> Enzyme N6-(lipoyl)lysine. Enzyme N6-(dihydrolipoyl)lysine + NAD+ <=> Enzyme N6-(lipoyl)lysine + NADH + H+ (R07618, EC 1.8.1.4). Catalysed by dihydrolipoyl dehydrogenase: lpd_1, lpd_2.

Gluconeogenesis, oxaloacetate => fructose-6P (module M00003, partly present)
Step 1: Oxaloacetate => Phosphoenolpyruvate. GTP + Oxaloacetate <=> GDP + Phosphoenolpyruvate + CO2 (R00431, EC 4.1.1.32). Catalysed by phosphoenolpyruvate carboxykinase (GTP): pckG (Pan265_19420). Alternatively: ITP + Oxaloacetate <=> IDP + Phosphoenolpyruvate + CO2 (R00726, EC 4.1.1.32). Catalysed by phosphoenolpyruvate carboxykinase (GTP): pckG.
Step 2: Phosphoenolpyruvate <=> 2-Phospho-D-glycerate. Reaction R00658 (eno), as in step 9 of module M00001.
Step 3: 2-Phospho-D-glycerate <=> 3-Phospho-D-glycerate. Reaction R01518 (gpmI, Pan265_20770), as in step 8 of module M00001.
Step 4: 3-Phospho-D-glycerate <=> 3-Phospho-D-glyceroyl phosphate. Reaction R01512 (pgk_tpi), as in step 7 of module M00001.
Step 5: 3-Phospho-D-glyceroyl phosphate <=> D-Glyceraldehyde 3-phosphate. Reaction R01061 (gapA), as in step 6 of module M00001.
Step 6: D-Glyceraldehyde 3-phosphate <=> Glycerone phosphate. Reaction R01015 (Pan265_01820), as in step 5 of module M00001.
Step 7: Glycerone phosphate + D-Glyceraldehyde 3-phosphate <=> D-Fructose 1,6-bisphosphate. Reaction R01068 (fba), as in step 4 of module M00001.
Step 8: D-Fructose 1,6-bisphosphate => D-Fructose 6-phosphate. Reaction R00762. No gene is listed for this step.

Further reactions
beta-D-Glucose => beta-D-Glucose 6-phosphate. ATP + beta-D-Glucose <=> ADP + beta-D-Glucose 6-phosphate (R01600, EC 2.7.1.2). Catalysed by glucokinase: glcK, nagK.
alpha-D-Glucose 6-phosphate <=> beta-D-Glucose 6-phosphate (R02739, EC 5.1.3.15, 5.3.1.9). Catalysed by glucose-6-phosphate 1-epimerase: yeaD (Pan265_26380); glucose-6-phosphate isomerase: pgi.
alpha-D-Glucose 6-phosphate <=> beta-D-Fructose 6-phosphate (R02740, EC 5.3.1.9). Catalysed by glucose-6-phosphate isomerase: pgi.
D-Fructose 6-phosphate <=> D-Fructose 1,6-bisphosphate. Diphosphate + D-Fructose 6-phosphate <=> Orthophosphate + D-Fructose 1,6-bisphosphate (R00764, EC 2.7.1.90). Catalysed by ATP-dependent phosphofructokinase / diphosphate-dependent phosphofructokinase: pfp_2.
Pyruvate <=> Phosphoenolpyruvate. ATP + Pyruvate + Orthophosphate <=> AMP + Phosphoenolpyruvate + Diphosphate (R00206, EC 2.7.9.1). Catalysed by pyruvate, orthophosphate dikinase: ppdK (Pan265_11970).
Acetate => Acetyl-CoA. ATP + Acetate + CoA <=> AMP + Diphosphate + Acetyl-CoA (R00235, EC 6.2.1.1). Catalysed by acetyl-CoA synthetase: acsA (Pan265_21320).
(S)-Lactate <=> Pyruvate. (S)-Lactate + NAD+ <=> Pyruvate + NADH + H+ (R00703, EC 1.1.1.27). Catalysed by L-lactate dehydrogenase: ldh (Pan265_18670).
Ethanol <=> Acetaldehyde. Ethanol + NADP+ <=> Acetaldehyde + NADPH + H+ (R00746, EC 1.1.1.2). Catalysed by alcohol/geraniol dehydrogenase (NADP+): ahr (Pan265_02300).

Modules complete in this genome
Glycolysis, core module involving three-carbon compounds (M00002)
Glycolysis (Embden-Meyerhof pathway), glucose => pyruvate (M00001)
Pyruvate oxidation, pyruvate => acetyl-CoA (M00307)
